Organism: Salvia bowleyana
Source: MapMan bin assignment (PLAZA 5.0)

Genes assigned to this bin (1):
- SalBow6G0484

MapMan bin: Photosynthesis > photophosphorylation > cytochrome b6/f complex > assembly > CCS cytochrome f/c6 maturation system (system II) > assembly factor (Ccs1/CcsB)
Identifier: 1.1.2.9.2.2
Parent bin: Photosynthesis > photophosphorylation > cytochrome b6/f complex > assembly > CCS cytochrome f/c6 maturation system (system II)
